One subsystem of Aeromonas_bestiarum_S24_bc24__testmultiplegenomes_RAST_fbamodel_SEED_model (TheMEMOLab/SalmonMicrobialGenomeAtlas_SMGA), a genome-scale metabolic model of Aeromonas bestiarum: 11 reactions and 13 genes.
The model file names no subsystems; reactions are grouped by the subsystem or pathway that their identifiers have in BiGG, VMH, KEGG or MetaCyc, so a group may be only a fragment of its pathway.

1. 2 3 Dihydroxy 3 methylpentanoate NADP plus oxidoreductase isomerizing, EC 1.1.1.86
   NADP + 2,3-Dihydroxy-3-methylvalerate ⇌ NADPH + H+ + (R)-3-Hydroxy-3-methyl-2-oxopentanoate  (cytosol_0)
   Genes: Aeromonas_bestiarum_S24_bc24__testmultiplegenomes.RAST.CDS.545

2. L-Valine:pyruvate aminotransferase, EC 2.6.1.66
   Pyruvate + L-Valine ⇌ L-Alanine + 3-Methyl-2-oxobutanoate  (cytosol_0)
   Genes: Aeromonas_bestiarum_S24_bc24__testmultiplegenomes.RAST.CDS.604

3. acetyl CoA 3 methyl 2 oxobutanoate C acetyltransferase thioester hydrolysing carboxymethyl forming, EC 2.3.3.13, 4.1.3.12
   H2O + Acetyl-CoA + 3-Methyl-2-oxobutanoate → CoA + H+ + 2-Isopropylmalate  (cytosol_0)
   Genes: Aeromonas_bestiarum_S24_bc24__testmultiplegenomes.RAST.CDS.2335 or Aeromonas_bestiarum_S24_bc24__testmultiplegenomes.RAST.CDS.4306

4. 2-Isopropylmalate hydro-lyase, EC 4.2.1.33
   2-Isopropylmalate ⇌ H2O + 2-Isopropylmaleate  (cytosol_0)
   Genes: Aeromonas_bestiarum_S24_bc24__testmultiplegenomes.RAST.CDS.4309 or (Aeromonas_bestiarum_S24_bc24__testmultiplegenomes.RAST.CDS.4309 and Aeromonas_bestiarum_S24_bc24__testmultiplegenomes.RAST.CDS.4308) or Aeromonas_bestiarum_S24_bc24__testmultiplegenomes.RAST.CDS.4308

5. 3-Isopropylmalate hydro-lyase, EC 4.2.1.33
   3-Isopropylmalate ⇌ H2O + 2-Isopropylmaleate  (cytosol_0)
   Genes: Aeromonas_bestiarum_S24_bc24__testmultiplegenomes.RAST.CDS.4309 or (Aeromonas_bestiarum_S24_bc24__testmultiplegenomes.RAST.CDS.4308 and Aeromonas_bestiarum_S24_bc24__testmultiplegenomes.RAST.CDS.4309) or Aeromonas_bestiarum_S24_bc24__testmultiplegenomes.RAST.CDS.4308

6. 3-Isopropylmalate:NAD+ oxidoreductase, EC 1.1.1.85
   NAD + 3-Isopropylmalate ⇌ NADH + H+ + 2-isopropyl-3-oxosuccinate  (cytosol_0)
   Genes: Aeromonas_bestiarum_S24_bc24__testmultiplegenomes.RAST.CDS.4307

7. 2-Oxo-4-methyl-3-carboxypentanoate decarboxylation
   H+ + 2-isopropyl-3-oxosuccinate → CO2 + 4MOP  (cytosol_0)
   Genes: unknown gene

8. 2 3 Dihydroxy 3 methylpentanoate hydro lyase, EC 4.2.1.9
   2,3-Dihydroxy-3-methylvalerate → H2O + 3MOP  (cytosol_0)
   Genes: Aeromonas_bestiarum_S24_bc24__testmultiplegenomes.RAST.CDS.775

9. 2R 3S 3 methylmalate NAD plus oxidoreductase, EC 1.1.1.85
   NADH + CO2 + 2-Oxobutyrate ⇌ NAD + D-erythro-3-Methylmalate  (cytosol_0)
   Genes: Aeromonas_bestiarum_S24_bc24__testmultiplegenomes.RAST.CDS.4307

10. 2 3 Dihydroxy 3 methylbutanoate NADP plus oxidoreductase isomerizing, EC 1.1.1.86
   NADP + 2,3-Dihydroxy-isovalerate ⇌ NADPH + H+ + 2-Oxo-3-hydroxyisovalerate  (cytosol_0)
   Genes: Aeromonas_bestiarum_S24_bc24__testmultiplegenomes.RAST.CDS.545

11. pyruvate 2 oxobutanoate acetaldehydetransferase decarboxylating, EC 2.2.1.6
   Pyruvate + H+ + 2-Oxobutyrate → CO2 + 2-Aceto-2-hydroxybutanoate  (cytosol_0)
   Genes: Aeromonas_bestiarum_S24_bc24__testmultiplegenomes.RAST.CDS.4018 or (Aeromonas_bestiarum_S24_bc24__testmultiplegenomes.RAST.CDS.4300 or Aeromonas_bestiarum_S24_bc24__testmultiplegenomes.RAST.CDS.772) or (Aeromonas_bestiarum_S24_bc24__testmultiplegenomes.RAST.CDS.4298 or Aeromonas_bestiarum_S24_bc24__testmultiplegenomes.RAST.CDS.773)

Subsystem: Valine, leucine and isoleucine biosynthesis